# Nitrogen metabolism - Ligilactobacillus agilis
KEGG pathway lagl00910
Organism: Ligilactobacillus agilis (Prokaryotes > Bacteria > Bacilli > Ligilactobacillus)
The steps and any description are KEGG's general ones. This genome's genes are matched to them by orthology.
Class: Metabolism > Energy metabolism

The biological process of the nitrogen cycle is a complex interplay among different microorganisms catalyzing different reactions, where nitrogen is found in various oxidation states ranging from +5 in nitrate to -3 in ammonia. The core nitrogen cycle involves four reduction pathways and two oxidation pathways. Nitrogen fixation is the process of reducing atmospheric molecular nitrogen to ammonia, a biologically useful reduced form incorporated into amino acids and other vital compounds. The ability of fixing atmospheric nitrogen by the nitrogenase enzyme complex is present in restricted prokaryotes (diazotrophs). The other reduction pathways are assimilatory nitrate reduction and dissimilatory nitrate reduction both for conversion to ammonia, and denitrification. Denitrification is a respiration in which nitrate or nitrite is reduced as a terminal electron acceptor under low oxygen or anoxic conditions, producing gaseous nitrogen compounds (N2, NO and N2O) to the atmosphere. The two oxidation pathways are nitrification and anaerobic ammonium oxidation (anammox). Nitrification is the oxidation of ammonia (NH3) with oxygen into nitrite followed by the oxidation of nitrite into nitrate. The first step is performed by ammonia-oxidizing microorganisms (e.g., Nitrosomonas and Nitrosococcus) and the second step by nitrite-oxidizing microorganisms (e.g., Nitrobacter). Anammox is a biochemical process of oxidizing ammonium (NH4+) into dinitrogen gas (N2) using nitrite as an electron acceptor. It occurs in the anammoxosome, a membrane bound compartment inside the cytoplasm, of anammox bacteria (e.g., Planctomycetes).

Reactions:
- Ammonia => L-Glutamine. ATP + L-Glutamate + Ammonia <=> ADP + Orthophosphate + L-Glutamine (R00253, EC 6.3.1.2). Catalysed by glutamine synthetase: BEN83_06710.
- L-Glutamate <=> Ammonia. L-Glutamate + NADP+ + H2O <=> 2-Oxoglutarate + Ammonia + NADPH + H+ (R00248, EC 1.4.1.4). Catalysed by glutamate dehydrogenase (NADP+): BEN83_07590.
- CO2 => HCO3-. HCO3- + H+ <=> CO2 + H2O (R10092, EC 4.2.1.1). Catalysed by carbonic anhydrase: BEN83_04380.
